# Biotin metabolism - Paenibacillus urinalis
KEGG pathway pui00780
Organism: Paenibacillus urinalis (Prokaryotes > Bacteria > Bacilli > Paenibacillus)
Genes are placed on KEGG's reference pathway by orthology. The organism may not use every step.
Class: Metabolism > Metabolism of cofactors and vitamins

Biotin (vitamin H or vitamin B7) is the essential cofactor of biotin-dependent carboxylases, such as pyruvate carboxylase and acetyl-CoA carboxylase. Mammals cannot synthesize biotin, while in bacteria, fungi, and plants it is synthesized from pimelate thioester through different pathways. In E. coli and many organisms, pimelate thioester is derived from malonyl-ACP. The pathway starts with the methylation to malonyl-ACP methyl ester, followed by the fatty acid chain elongation cycle to form pimeloyl-ACP methyl ester, which is then demethylated to form pimeloyl-ACP. Pimeloyl-ACP is converted to biotin through the final four steps in the biotin bicyclic ring assembly, which are conserved among biotin-producing organisms. In B. subtilis, biotin is derived from pimeloyl-ACP formed by oxidative cleavage of long-chain acyl-ACPs. Some bacteria synthesize biotin from pimeloyl-CoA derived from pimelate. Biotin is covalently attached to biotin-dependent carboxylase by biotin protein ligase, also known as holocarboxylase synthase in mammals, to form an active holocarboxylase. After degradation of the biotinylated carboxylase into biocytin, it is further degraded by biotinidase to release free biotin, which is recycled in holocarboxylase synthesis. Biotin is catabolized by beta-oxidation of the valeric acid side chain or oxidation of sulfur in the heterocyclic ring.

Pimeloyl-ACP biosynthesis, BioC-BioH pathway, malonyl-ACP => pimeloyl-ACP (module M00572, partly present)
Step 1: Malonyl-[acyl-carrier protein] => Malonyl-[acp] methyl ester. Reaction R09543. No gene is listed for this step.
Step 2: Malonyl-[acp] methyl ester => 3-Ketoglutaryl-[acp] methyl ester. Malonyl-[acp] methyl ester + Malonyl-[acyl-carrier protein] <=> 3-Ketoglutaryl-[acp] methyl ester + CO2 + Acyl-carrier protein (R10115, EC 2.3.1.179). Catalysed by 3-oxoacyl-[acyl-carrier-protein] synthase II: fabF (PUW25_09340).
Step 3: 3-Ketoglutaryl-[acp] methyl ester => 3-Hydroxyglutaryl-[acp] methyl ester. 3-Ketoglutaryl-[acp] methyl ester + NADPH + H+ <=> 3-Hydroxyglutaryl-[acp] methyl ester + NADP+ (R10116, EC 1.1.1.100). Catalysed by 3-oxoacyl-[acyl-carrier protein] reductase: fabG (PUW25_09330), PUW25_09885, PUW25_12380, PUW25_13570.
Step 4: 3-Hydroxyglutaryl-[acp] methyl ester => Enoylglutaryl-[acp] methyl ester. 3-Hydroxyglutaryl-[acp] methyl ester <=> Enoylglutaryl-[acp] methyl ester + H2O (R10117, EC 4.2.1.59). Catalysed by 3-hydroxyacyl-[acyl-carrier-protein] dehydratase: fabZ (PUW25_22800).
Step 5: Enoylglutaryl-[acp] methyl ester => Glutaryl-[acp] methyl ester. Reaction R10118. No gene is listed for this step.
Step 6: Glutaryl-[acp] methyl ester => 3-Ketopimeloyl-[acp] methyl ester. Glutaryl-[acp] methyl ester + Malonyl-[acyl-carrier protein] <=> 3-Ketopimeloyl-[acp] methyl ester + CO2 + Acyl-carrier protein (R10119, EC 2.3.1.179). Catalysed by 3-oxoacyl-[acyl-carrier-protein] synthase II: fabF.
Step 7: 3-Ketopimeloyl-[acp] methyl ester => 3-Hydroxypimeloyl-[acp] methyl ester. 3-Ketopimeloyl-[acp] methyl ester + NADPH + H+ <=> 3-Hydroxypimeloyl-[acp] methyl ester + NADP+ (R10120, EC 1.1.1.100). Catalysed by 3-oxoacyl-[acyl-carrier protein] reductase: fabG, PUW25_09885, PUW25_12380, PUW25_13570.
Step 8: 3-Hydroxypimeloyl-[acp] methyl ester => Enoylpimeloyl-[acp] methyl ester. 3-Hydroxypimeloyl-[acp] methyl ester <=> Enoylpimeloyl-[acp] methyl ester + H2O (R10121, EC 4.2.1.59). Catalysed by 3-hydroxyacyl-[acyl-carrier-protein] dehydratase: fabZ.
Step 9: Enoylpimeloyl-[acp] methyl ester => Pimeloyl-[acyl-carrier protein] methyl ester. Reaction R10122. No gene is listed for this step.
Step 10: Pimeloyl-[acyl-carrier protein] methyl ester => Pimeloyl-[acyl-carrier protein]. Reaction R09725. No gene is listed for this step.

Further reactions
  Biotin => Biotinyl-5'-AMP. ATP + Biotin <=> Diphosphate + Biotinyl-5'-AMP (R01074, EC 6.3.4.15). Catalysed by BirA family transcriptional regulator, biotin operon repressor / biotin---[acetyl-CoA-carboxylase] ligase: PUW25_16730.
  Biotinyl-5'-AMP => Holo-[carboxylase]. Biotinyl-5'-AMP + Apo-[carboxylase] <=> AMP + Holo-[carboxylase] (R05145, EC 6.3.4.15). Catalysed by BirA family transcriptional regulator, biotin operon repressor / biotin---[acetyl-CoA-carboxylase] ligase: PUW25_16730.
